STON1: predicted functional interactions
Reactome functional interaction network. Organism: Homo sapiens.

- STON1 has a predicted functional interaction (classifier score) with AP3M2 (0.88), EPS15L1 (0.89).